Photosynthesis > calvin cycle > fructose 1,6-bisphosphate aldolase
Populus trichocarpa, MapMan bin assignment (PLAZA 5.0)

Identifier: 1.2.5
Parent bin: Photosynthesis > calvin cycle

Genes assigned to this bin (5):
- LOC7488380 (fructose-bisphosphate aldolase 3, chloroplastic)
- LOC7463993 (fructose-bisphosphate aldolase 1, chloroplastic)
- LOC7495527 (fructose-bisphosphate aldolase 1, chloroplastic)
- LOC7470027 (fructose-bisphosphate aldolase 1, chloroplastic)
- LOC7459807 (fructose-bisphosphate aldolase 3, chloroplastic)
